# Glycine, serine and threonine metabolism - Burkholderia multivorans ATCC 17616 (Tohoku)
KEGG pathway bmj00260
Organism: Burkholderia multivorans ATCC 17616 (Tohoku) (Prokaryotes > Bacteria > Betaproteobacteria > Burkholderia)
Genes are placed on KEGG's reference pathway by orthology. The organism may not use every step.
Class: Metabolism > Amino acid metabolism

Serine is derived from 3-phospho-D-glycerate, an intermediate of glycolysis, and glycine is derived from serine. Threonine is an essential amino acid, which animals cannot synthesize. In bacteria and plants, threonine is derived from aspartate.

## Betaine degradation, bacteria, betaine => pyruvate (module M00975, complete in this genome)
(1) Betaine => N,N-Dimethylglycine. Betaine + NADH + H+ + Oxygen <=> N,N-Dimethylglycine + NAD+ + Formaldehyde + H2O (R13016, EC 1.14.13.251). Catalysed by glycine betaine monooxygenase A: BMULJ_04964; glycine betaine monooxygenase B: hcaD (BMULJ_04963).
(2) N,N-Dimethylglycine => Sarcosine. N,N-Dimethylglycine + 2 Oxidized ferredoxin + H2O <=> Sarcosine + Formaldehyde + 2 Reduced ferredoxin + 2 H+ (R13028, EC 1.5.7.3). Catalysed by N,N-dimethylglycine/sarcosine dehydrogenase: fadH (BMULJ_04968); N,N-dimethylglycine/sarcosine dehydrogenase ferredoxin subunit: BMULJ_04967; N,N-dimethylglycine/sarcosine catabolism electron transfer flavoprotein subunit alpha: fixB (BMULJ_04966); N,N-dimethylglycine/sarcosine catabolism electron transfer flavoprotein subunit beta: fixA (BMULJ_04965).
(3) Sarcosine => Glycine. Sarcosine + H2O + Oxygen <=> Glycine + Formaldehyde + Hydrogen peroxide (R00610, EC 1.5.3.1). Catalysed by sarcosine oxidase, subunit alpha: soxA (BMULJ_05011); sarcosine oxidase, subunit beta: soxB (BMULJ_05013); sarcosine oxidase, subunit delta: soxD (BMULJ_05012); sarcosine oxidase, subunit gamma: soxG (BMULJ_05010). Alternatively: Sarcosine + Tetrahydrofolate + Oxygen <=> Glycine + 5,10-Methylenetetrahydrofolate + Hydrogen peroxide (R12967, EC 1.5.3.24). Catalysed by sarcosine oxidase, subunit alpha: soxA; sarcosine oxidase, subunit beta: soxB; sarcosine oxidase, subunit delta: soxD; sarcosine oxidase, subunit gamma: soxG. Alternatively: Sarcosine + 2 Oxidized ferredoxin + H2O <=> Glycine + Formaldehyde + 2 Reduced ferredoxin + 2 H+ (R13029, EC 1.5.7.3). Catalysed by N,N-dimethylglycine/sarcosine dehydrogenase: fadH; N,N-dimethylglycine/sarcosine dehydrogenase ferredoxin subunit: BMULJ_04967; N,N-dimethylglycine/sarcosine catabolism electron transfer flavoprotein subunit alpha: fixB; N,N-dimethylglycine/sarcosine catabolism electron transfer flavoprotein subunit beta: fixA.
(4) Glycine <=> L-Serine. 5,10-Methylenetetrahydrofolate + Glycine + H2O <=> Tetrahydrofolate + L-Serine (R00945, EC 2.1.2.1). Catalysed by glycine hydroxymethyltransferase: glyA (BMULJ_00657), glyA (BMULJ_04971).
(5) L-Serine => Pyruvate. L-Serine <=> Pyruvate + Ammonia (R00220, EC 4.3.1.17, 4.3.1.19). Catalysed by L-serine dehydratase: sdaA (BMULJ_03126), sdaA (BMULJ_05014); threonine dehydratase: ilvA (BMULJ_05385), ilvA (BMULJ_01921), ilvA (BMULJ_02699).

## Threonine biosynthesis, aspartate => homoserine => threonine (module M00018, complete in this genome)
(1) L-Aspartate => 4-Phospho-L-aspartate. ATP + L-Aspartate <=> ADP + 4-Phospho-L-aspartate (R00480, EC 2.7.2.4). Catalysed by aspartate kinase: lysC (BMULJ_02048).
(2) 4-Phospho-L-aspartate => L-Aspartate 4-semialdehyde. L-Aspartate 4-semialdehyde + Orthophosphate + NADP+ <=> 4-Phospho-L-aspartate + NADPH + H+ (R02291, EC 1.2.1.11). Catalysed by aspartate-semialdehyde dehydrogenase: asd (BMULJ_03885).
(3) L-Aspartate 4-semialdehyde <=> L-Homoserine. L-Homoserine + NAD+ <=> L-Aspartate 4-semialdehyde + NADH + H+ (R01773, EC 1.1.1.3). Catalysed by homoserine dehydrogenase: thrA (BMULJ_01824). Alternatively: L-Homoserine + NADP+ <=> L-Aspartate 4-semialdehyde + NADPH + H+ (R01775, EC 1.1.1.3). Catalysed by homoserine dehydrogenase: thrA.
(4) L-Homoserine => O-Phospho-L-homoserine. ATP + L-Homoserine <=> ADP + O-Phospho-L-homoserine (R01771, EC 2.7.1.39). Catalysed by homoserine kinase type II: thrB (BMULJ_03637).
(5) O-Phospho-L-homoserine => L-Threonine. O-Phospho-L-homoserine + H2O <=> L-Threonine + Orthophosphate (R01466, EC 4.2.3.1). Catalysed by threonine synthase: thrC (BMULJ_01823).

## Ectoine degradation, ectoine => aspartate (module M00919, complete in this genome)
(1) Ectoine => N(alpha)-Acetyl-L-2,4-diaminobutyrate. Ectoine + H2O <=> N(alpha)-Acetyl-L-2,4-diaminobutyrate (R09800, EC 3.5.4.44). Catalysed by ectoine hydrolase: pepQ (BMULJ_05387).
(2) N(alpha)-Acetyl-L-2,4-diaminobutyrate => L-2,4-Diaminobutanoate. N(alpha)-Acetyl-L-2,4-diaminobutyrate + H2O <=> L-2,4-Diaminobutanoate + Acetate (R09801, EC 3.5.1.125). Catalysed by N2-acetyl-L-2,4-diaminobutanoate deacetylase: BMULJ_05388.
(3) L-2,4-Diaminobutanoate => L-Aspartate 4-semialdehyde. L-Glutamate + L-Aspartate 4-semialdehyde <=> 2-Oxoglutarate + L-2,4-Diaminobutanoate (R06977, EC 2.6.1.76). Catalysed by L-2,4-diaminobutyrate transaminase: BMULJ_05391.
(4) L-Aspartate 4-semialdehyde => L-Aspartate. L-Aspartate 4-semialdehyde + NAD+ + H2O <=> L-Aspartate + NADH + H+ (R09805, EC 1.2.1.-). Catalysed by aspartate-semialdehyde dehydrogenase: gabD (BMULJ_05390).

## Serine biosynthesis, glycerate-3P => serine (module M00020, complete in this genome)
(1) 3-Phospho-D-glycerate <=> 3-Phosphonooxypyruvate. 3-Phospho-D-glycerate + NAD+ <=> 3-Phosphonooxypyruvate + NADH + H+ (R01513, EC 1.1.1.95). Catalysed by D-3-phosphoglycerate dehydrogenase / 2-oxoglutarate reductase: serA (BMULJ_00101), serA (BMULJ_03811).
(2) 3-Phosphonooxypyruvate <=> O-Phospho-L-serine. O-Phospho-L-serine + 2-Oxoglutarate <=> 3-Phosphonooxypyruvate + L-Glutamate (R04173, EC 2.6.1.52). Catalysed by phosphoserine aminotransferase: serC (BMULJ_00977).
(3) O-Phospho-L-serine => L-Serine. O-Phospho-L-serine + H2O <=> L-Serine + Orthophosphate (R00582, EC 3.1.3.3). Catalysed by phosphoserine phosphatase: serB (BMULJ_01750).

## Betaine biosynthesis, choline => betaine (module M00555, complete in this genome)
(1) Choline => Betaine aldehyde. Choline + Acceptor <=> Betaine aldehyde + Reduced acceptor (R01025, EC 1.1.99.1). Catalysed by choline dehydrogenase: betA (BMULJ_04981).
(2) Betaine aldehyde => Betaine. Betaine aldehyde + NAD+ + H2O <=> Betaine + NADH + 2 H+ (R02565, EC 1.2.1.8). Catalysed by betaine-aldehyde dehydrogenase: betB (BMULJ_04980), betB (BMULJ_03253), betB (BMULJ_03319), BMULJ_03737. Alternatively: Betaine aldehyde + NADP+ + H2O <=> Betaine + NADPH + 2 H+ (R02566, EC 1.2.1.8). Catalysed by betaine-aldehyde dehydrogenase: betB, BMULJ_03737.

## Glycine cleavage system (module M00621, complete in this genome)
(1) Glycine + Lipoylprotein <=> [Protein]-S8-aminomethyldihydrolipoyllysine + CO2 (R03425, EC 1.4.4.2). Catalysed by glycine cleavage system P protein (glycine dehydrogenase): gcvP (BMULJ_03124).
(2) [Protein]-S8-aminomethyldihydrolipoyllysine + Tetrahydrofolate <=> Dihydrolipoylprotein + 5,10-Methylenetetrahydrofolate + Ammonia (R04125, EC 2.1.2.10). Catalysed by glycine cleavage system T protein (aminomethyltransferase): gcvT (BMULJ_03122).
(3) Dihydrolipoylprotein => Lipoylprotein. Dihydrolipoylprotein + NAD+ <=> Lipoylprotein + NADH + H+ (R03815, EC 1.8.1.4). Catalysed by dihydrolipoyl dehydrogenase: pdhD (BMULJ_01495), pdhD (BMULJ_02119), pdhD (BMULJ_04552).
(4) From the substrate of step 2: Glycine + Tetrahydrofolate => Ammonia + 5,10-Methylenetetrahydrofolate. Glycine + Tetrahydrofolate + NAD+ <=> 5,10-Methylenetetrahydrofolate + Ammonia + CO2 + NADH + H+ (R01221, EC 1.4.1.27). Catalysed by glycine cleavage system P protein (glycine dehydrogenase): gcvP; dihydrolipoyl dehydrogenase: pdhD; glycine cleavage system T protein (aminomethyltransferase): gcvT; glycine cleavage system H protein: gcvH (BMULJ_03123).

## Further reactions
- N(gamma)-Acetyldiaminobutyrate => Ectoine. N(gamma)-Acetyldiaminobutyrate <=> H2O + Ectoine (R06979, EC 4.2.1.108). Catalysed by L-ectoine synthase: ectC (BMULJ_04419).
- 5-Hydroxyectoine <=> (2S,3S)-2-Acetamido-3-hydroxy-4-aminobutyrate. 5-Hydroxyectoine + H2O <=> (2S,3S)-2-Acetamido-3-hydroxy-4-aminobutyrate (R13638, EC 3.5.4.44). Catalysed by ectoine hydrolase: pepQ.
- (2S,3S)-2-Acetamido-3-hydroxy-4-aminobutyrate => 4-Amino-L-allothreonine. (2S,3S)-2-Acetamido-3-hydroxy-4-aminobutyrate + H2O <=> 4-Amino-L-allothreonine + Acetate (R13639, EC 3.5.1.125). Catalysed by N2-acetyl-L-2,4-diaminobutanoate deacetylase: BMULJ_05388.
- L-Threonine <=> Glycine. L-Threonine <=> Glycine + Acetaldehyde (R00751, EC 4.1.2.48). Catalysed by threonine aldolase: ltaA (BMULJ_05215).
- Glycine <=> L-2-Amino-3-oxobutanoic acid. Acetyl-CoA + Glycine <=> CoA + L-2-Amino-3-oxobutanoic acid (R00371, EC 2.3.1.29). Catalysed by glycine C-acetyltransferase: kbl (BMULJ_03200).
- Glycine <=> L-Allothreonine. L-Allothreonine <=> Glycine + Acetaldehyde (R06171, EC 4.1.2.48). Catalysed by threonine aldolase: ltaA.
- L-Allothreonine => L-2-Amino-3-oxobutanoic acid. L-Allothreonine + NADP+ <=> L-2-Amino-3-oxobutanoic acid + NADPH + H+ (R10851, EC 1.1.1.381). Catalysed by 3-hydroxy acid dehydrogenase / malonic semialdehyde reductase: BMULJ_00656.
- L-Threonine => 2-Oxobutanoate. L-Threonine <=> 2-Oxobutanoate + Ammonia (R00996, EC 4.3.1.19). Catalysed by threonine dehydratase: ilvA.
- L-Threonine => L-2-Amino-3-oxobutanoic acid. L-Threonine + NAD+ <=> L-2-Amino-3-oxobutanoic acid + NADH + H+ (R01465, EC 1.1.1.103). Catalysed by threonine 3-dehydrogenase: tdh (BMULJ_03201).
- L-Serine <=> D-Serine (R00589, EC 5.1.1.10). Catalysed by amino-acid racemase: racD (BMULJ_02127).
- L-Serine => Phosphatidylserine. CDP-diacylglycerol + L-Serine <=> CMP + Phosphatidylserine (R01800, EC 2.7.8.8). Catalysed by CDP-diacylglycerol---serine O-phosphatidyltransferase: pssA (BMULJ_02247).
- L-Serine => L-Tryptophan. L-Serine + Indoleglycerol phosphate <=> L-Tryptophan + D-Glyceraldehyde 3-phosphate + H2O (R02722, EC 4.2.1.20). Catalysed by tryptophan synthase alpha chain: trpA (BMULJ_03891); tryptophan synthase beta chain: trpB (BMULJ_03889).
- D-Glycerate <=> Hydroxypyruvate. D-Glycerate + NAD+ <=> Hydroxypyruvate + NADH + H+ (R01388, EC 1.1.1.81). Catalysed by glyoxylate/hydroxypyruvate/2-ketogluconate reductase: BMULJ_01714, gyaR (BMULJ_01041); glyoxylate/hydroxypyruvate reductase: serA (BMULJ_00280).
- D-Glycerate <=> Hydroxypyruvate. D-Glycerate + NADP+ <=> Hydroxypyruvate + NADPH + H+ (R01392, EC 1.1.1.79, 1.1.1.81). Catalysed by glyoxylate/hydroxypyruvate/2-ketogluconate reductase: BMULJ_01714, gyaR; glyoxylate/hydroxypyruvate reductase: serA.
- D-Glycerate => 2-Phospho-D-glycerate. D-Glycerate + ATP <=> 2-Phospho-D-glycerate + ADP (R08572, EC 2.7.1.165). Catalysed by glycerate 2-kinase: glxK (BMULJ_01898).
- 2-Phospho-D-glycerate <=> 3-Phospho-D-glycerate (R01518, EC 5.4.2.11). Catalysed by 2,3-bisphosphoglycerate-dependent phosphoglycerate mutase: gpm (BMULJ_02809); 2,3-bisphosphoglycerate-dependent phosphoglycerate mutase: gpm (BMULJ_00540).

## Compounds on the reference map, across all species
CO2; Ammonia; Pyruvate; Glycine; Glyoxylate; L-Aspartate; L-Serine; L-Tryptophan; L-Cysteine; Tetrahydrofolate; 2-Oxobutanoate; Choline; 5,10-Methylenetetrahydrofolate; Hydroxypyruvate; L-Threonine; 3-Phospho-D-glycerate; Sarcosine; D-Glycerate; L-Homoserine; Creatine; 5-Aminolevulinate; L-Aspartate 4-semialdehyde; Methylglyoxal; Betaine aldehyde; Guanidinoacetate; 2-Phospho-D-glycerate; Betaine; D-Serine; 1,3-Diaminopropane; O-Phospho-L-serine; N,N-Dimethylglycine; O-Phospho-L-homoserine; [Protein]-S8-aminomethyldihydrolipoyllysine; Aminoacetone; Lipoylprotein; L-Cystathionine; Phosphatidylserine; Dihydrolipoylprotein; 4-Phospho-L-aspartate; (R)-1-Aminopropan-2-ol; 3-Phosphonooxypyruvate; L-2,4-Diaminobutanoate; L-2-Amino-3-oxobutanoic acid; L-Allothreonine; Ectoine; N(gamma)-Acetyldiaminobutyrate; 5-Hydroxyectoine; N(alpha)-Acetyl-L-2,4-diaminobutyrate

## Modules complete in this genome
- Serine biosynthesis, glycerate-3P => serine (M00020)
- Threonine biosynthesis, aspartate => homoserine => threonine (M00018)
- Betaine biosynthesis, choline => betaine (M00555)
- Glycine cleavage system (M00621)
- Betaine degradation, bacteria, betaine => pyruvate (M00975)
- Ectoine degradation, ectoine => aspartate (M00919)

## Related pathways
- Glycolysis / Gluconeogenesis; Citrate cycle (TCA cycle); Purine metabolism; Alanine, aspartate and glutamate metabolism; Cysteine and methionine metabolism; Valine, leucine and isoleucine biosynthesis; Lysine biosynthesis; Arginine and proline metabolism; Cyanoamino acid metabolism; D-Amino acid metabolism; Glycerophospholipid metabolism; Sphingolipid metabolism; Pyruvate metabolism; Glyoxylate and dicarboxylate metabolism; Propanoate metabolism; Methane metabolism; Porphyrin metabolism; Sulfur metabolism
